# Other types of O-glycan biosynthesis - Kwoniella bestiolae
KEGG pathway kbi00514
Organism: Kwoniella bestiolae (Eukaryotes > Fungi > Basidiomycetes > Tremellomycetes)
Derived from the reference map by orthology, which does not show that the pathway is active here.
Class: Metabolism > Glycan biosynthesis and metabolism

O-linked glycosylation is the attachment of monosaccharides to the hydroxyl groups of amino acids, mostly serine and threonine, and is found in eukaryotes, archaea and bacteria. O-glycans exhibit diverse types of modifications where the innermost monosaccharide is N-acetylgalactosamine (map00512), mannose in mammals (map00515), and others (this map) including N-acetylglucosamine, fucose, glucose, galactose, mannose in yeast and arabinose in plants.

Reactions:
* Dolichyl phosphate D-mannose + [Protein]-L-serine <=> Dolichyl phosphate + G13027 (R07620, EC 2.4.1.109). Catalysed by dolichyl-phosphate-mannose-protein mannosyltransferase: I302_100232 (30208005), I302_100672 (30208446), I302_106460 (30210682).
* GDP-D-mannose + G13027 <=> GDP + G10737 (R09300, EC 2.4.1.-). Catalysed by alpha 1,2-mannosyltransferase: I302_105044 (30213281).
* GDP-D-mannose + G10737 <=> GDP + G10842 (R09301, EC 2.4.1.-). Catalysed by alpha 1,2-mannosyltransferase: I302_105044.
